Organism: Advenella kashmirensis WT001. Proteins placed by automatic annotation (unreviewed entries).

Sub-pathway: 7,8-diaminononanoate from 8-amino-7-oxononanoate (SAM route)
Step 1 of 1: adenosylmethionine--8-amino-7-oxononanoate transaminase (EC 2.6.1.62). Genes: bioA (TKWG_16760, I3UE43)
  (8S)-8-amino-7-oxononanoate + S-adenosyl-L-methionine = S-adenosyl-4-methylsulfanyl-2-oxobutanoate + (7R,8S)-7,8-diammoniononanoate [RHEA:16861]

Sub-pathway: biotin from 7,8-diaminononanoate
Step 1 of 2. Genes: TKWG_16765 (I3UE44), TKWG_16770 (I3UE45)
  (7R,8S)-8-amino-7-(carboxyamino)nonanoate + ATP = (4R,5S)-dethiobiotin + ADP + phosphate + H(+) [RHEA:63684]
Step 2 of 2: biotin synthase (EC 2.8.1.6). Genes: bioB (TKWG_06930, I3U9Y1)
  (4R,5S)-dethiobiotin + (sulfur carrier)-SH + 2 reduced [2Fe-2S]-[ferredoxin] + 2 S-adenosyl-L-methionine = (sulfur carrier)-H + biotin + 2 5'-deoxyadenosine + 2 L-methionine + 2 oxidized [2Fe-2S]-[ferredoxin] [RHEA:22060]

Pathway: biotin biosynthesis (cofactor biosynthesis) in Advenella kashmirensis WT001.
